Urea degradation in Klebsiella michiganensis KCTC 1686

Class: Nitrogen metabolism. Proteins placed by automatic annotation (unreviewed entries).

Sub-pathway: CO(2) and NH(3) from urea (urease route)
Step 1 of 1: urease (EC 3.5.1.5). Genes: ureB (KOX_03090, A0A0H3H1M6), ureA (KOX_03085, A0A0H3H1T4), ureC (KOX_03095, A0A0H3H810)
  urea + 2 H2O + H(+) = hydrogencarbonate + 2 NH4(+) [RHEA:20557]
